Pentose phosphate pathway in Mastigocladus laminosus UU774
Subsystem of EMBL GEMs Mastigocladus laminosus UU774, a genome-scale metabolic model of Mastigocladus laminosus UU774. It holds 10 reactions and 15 genes.
The model file names no subsystems; reactions are grouped by the subsystem or pathway that their identifiers have in BiGG, VMH, KEGG or MetaCyc, so a group may be only a fragment of its pathway.

- NADP+ + Beta D glucose 6 phosphate → 6-phospho-D-glucono-1,5-lactone + H+ + NADPH in the cytosol. Beta-D-Glucose-6-phosphate NADP+ 1-oxoreductase (EC 1.1.1.49), encoded by WP_044451454.1.
- D-Glucose 6-phosphate + NADP+ ⇌ 6-phospho-D-glucono-1,5-lactone + H+ + NADPH in the cytosol. Glucose 6-phosphate dehydrogenase (EC 1.1.1.49), encoded by WP_044450365.1 or WP_044451454.1.
- 6-Phospho-D-gluconate + NADP+ → CO2 + NADPH + D-Ribulose 5-phosphate in the cytosol. Phosphogluconate dehydrogenase (EC 1.1.1.44), encoded by WP_017308686.1 or WP_044453131.1.
- Alpha-D-Ribose 5-phosphate ⇌ D-Ribulose 5-phosphate in the cytosol. Ribose-5-phosphate isomerase (EC 5.3.1.6), encoded by WP_044452298.1.
- Alpha-D-Ribose 5-phosphate + D-Xylulose 5-phosphate ⇌ Glyceraldehyde 3-phosphate + Sedoheptulose 7-phosphate in the cytosol. Transketolase (EC 2.2.1.1), encoded by WP_072047152.1.
- Glyceraldehyde 3-phosphate + Sedoheptulose 7-phosphate ⇌ D-Erythrose 4-phosphate + D-Fructose 6-phosphate in the cytosol. Transaldolase (EC 2.2.1.2), encoded by WP_044446857.1 or WP_044451453.1 or WP_072046823.1.
- Sedoheptulose 1,7-bisphosphate ⇌ Dihydroxyacetone phosphate + D-Erythrose 4-phosphate in the cytosol. Sedoheptulose 1,7-bisphosphate D-glyceraldehyde-3-phosphate-lyase (EC 4.1.2.13), encoded by WP_044450070.1 or WP_072047154.1.
- D-Erythrose 4-phosphate + D-Xylulose 5-phosphate ⇌ D-Fructose 6-phosphate + Glyceraldehyde 3-phosphate in the cytosol. Transketolase (EC 2.2.1.1), encoded by WP_072047152.1.
- ATP + Sedoheptulose 7-phosphate → ADP + H+ + Sedoheptulose 1,7-bisphosphate in the cytosol. Phosphofructokinase (s7p) (EC 2.7.1.11), encoded by WP_035116089.1 or WP_072046632.1.
- H2O + Sedoheptulose 1,7-bisphosphate → Phosphate + Sedoheptulose 7-phosphate in the cytosol. Sedoheptulose-bisphosphatase (EC 3.1.3.37), encoded by WP_017312097.1 or WP_044451225.1.

Genes: WP_044450070.1, WP_072047154.1, WP_044451454.1, WP_044450365.1, WP_017308686.1, WP_044453131.1, WP_035116089.1, WP_072046632.1, WP_044452298.1, WP_017312097.1, WP_044451225.1, WP_044446857.1, WP_044451453.1, WP_072046823.1, WP_072047152.1